Organism: Solanum lycopersicum
Source: MapMan bin assignment (MapMan store resource 539)

Genes assigned to this bin (1):
- rpoB (RNA polymerase beta subunit)

MapMan bin: RNA biosynthesis > organelle machinery > RNA polymerase activities > plastid-encoded RNA polymerase (PEP) complex > core components > core component RpoB
Identifier: 15.6.1.2.1.2
Parent bin: RNA biosynthesis > organelle machinery > RNA polymerase activities > plastid-encoded RNA polymerase (PEP) complex > core components
